Organism: Saccharum spontaneum
Source: MapMan bin assignment (PLAZA 5.0)

Methyltransferase (4):
Sspon.04G0018760-1A, Sspon.04G0018760-2B, Sspon.04G0018760-3C, Sspon.04G0018760-4D

MapMan bin: RNA processing > organelle machinery > RNA modification > rRNA methylation
Identifier: 16.11.3.2
Parent bin: RNA processing > organelle machinery > RNA modification
Child terms with annotated genes: RNA processing > organelle machinery > RNA modification > rRNA methylation > rRNA methyltransferase (CMAL) (4)
